# Terpenoid backbone biosynthesis - Rhodobacter capsulatus
KEGG pathway rcp00900
Organism: Rhodobacter capsulatus (Prokaryotes > Bacteria > Alphaproteobacteria > Rhodobacter)
Genes are placed on KEGG's reference pathway by orthology. The organism may not use every step.
Class: Metabolism > Metabolism of terpenoids and polyketides

## C5 isoprenoid biosynthesis, non-mevalonate pathway (module M00096, complete in this genome)
1) D-Glyceraldehyde 3-phosphate + Pyruvate <=> 1-Deoxy-D-xylulose 5-phosphate. Pyruvate + D-Glyceraldehyde 3-phosphate <=> 1-Deoxy-D-xylulose 5-phosphate + CO2 (R05636, EC 2.2.1.7). Catalysed by 1-deoxy-D-xylulose-5-phosphate synthase: dxs1 (RCAP_rcc00696), dxs2 (RCAP_rcc03462).
2) 1-Deoxy-D-xylulose 5-phosphate => 2-C-Methyl-D-erythritol 4-phosphate. 2-C-Methyl-D-erythritol 4-phosphate + NADP+ <=> 1-Deoxy-D-xylulose 5-phosphate + NADPH + H+ (R05688, EC 1.1.1.267). Catalysed by 1-deoxy-D-xylulose-5-phosphate reductoisomerase: dxr (RCAP_rcc01629).
3) 2-C-Methyl-D-erythritol 4-phosphate => 4-(Cytidine 5'-diphospho)-2-C-methyl-D-erythritol. 2-C-Methyl-D-erythritol 4-phosphate + CTP <=> 4-(Cytidine 5'-diphospho)-2-C-methyl-D-erythritol + Diphosphate (R05633, EC 2.7.7.60). Catalysed by 2-C-methyl-D-erythritol 4-phosphate cytidylyltransferase / 2-C-methyl-D-erythritol 2,4-cyclodiphosphate synthase: ispDF (RCAP_rcc01795).
4) 4-(Cytidine 5'-diphospho)-2-C-methyl-D-erythritol => 2-Phospho-4-(cytidine 5'-diphospho)-2-C-methyl-D-erythritol. 4-(Cytidine 5'-diphospho)-2-C-methyl-D-erythritol + ATP <=> 2-Phospho-4-(cytidine 5'-diphospho)-2-C-methyl-D-erythritol + ADP (R05634, EC 2.7.1.148). Catalysed by 4-diphosphocytidyl-2-C-methyl-D-erythritol kinase: ispE (RCAP_rcc00511).
5) 2-Phospho-4-(cytidine 5'-diphospho)-2-C-methyl-D-erythritol => 2-C-Methyl-D-erythritol 2,4-cyclodiphosphate. 2-Phospho-4-(cytidine 5'-diphospho)-2-C-methyl-D-erythritol <=> 2-C-Methyl-D-erythritol 2,4-cyclodiphosphate + CMP (R05637, EC 4.6.1.12). Catalysed by 2-C-methyl-D-erythritol 4-phosphate cytidylyltransferase / 2-C-methyl-D-erythritol 2,4-cyclodiphosphate synthase: ispDF.
6) 2-C-Methyl-D-erythritol 2,4-cyclodiphosphate => 1-Hydroxy-2-methyl-2-butenyl 4-diphosphate. 2-C-Methyl-D-erythritol 2,4-cyclodiphosphate + 2 Reduced ferredoxin <=> 1-Hydroxy-2-methyl-2-butenyl 4-diphosphate + H2O + 2 Oxidized ferredoxin (R08689, EC 1.17.7.1). Catalysed by (E)-4-hydroxy-3-methylbut-2-enyl-diphosphate synthase: ispG (RCAP_rcc01449). Alternatively: 1-Hydroxy-2-methyl-2-butenyl 4-diphosphate + H2O + Oxidized flavodoxin <=> 2-C-Methyl-D-erythritol 2,4-cyclodiphosphate + Reduced flavodoxin (R10859, EC 1.17.7.3). Catalysed by (E)-4-hydroxy-3-methylbut-2-enyl-diphosphate synthase: ispG.
7) 1-Hydroxy-2-methyl-2-butenyl 4-diphosphate => Isopentenyl diphosphate. 1-Hydroxy-2-methyl-2-butenyl 4-diphosphate + 2 Reduced ferredoxin + 2 H+ <=> Isopentenyl diphosphate + 2 Oxidized ferredoxin + H2O (R05884, EC 1.17.7.4). Catalysed by 4-hydroxy-3-methylbut-2-en-1-yl diphosphate reductase: ispH (RCAP_rcc03423).
8) Isopentenyl diphosphate <=> Dimethylallyl diphosphate (R01123, EC 5.3.3.2). Catalysed by isopentenyl-diphosphate Delta-isomerase: idi1 (RCAP_rcc00028), idi2 (RCAP_rcc00674).

## C10-C20 isoprenoid biosynthesis, bacteria (module M00364, complete in this genome)
1) Dimethylallyl diphosphate + Isopentenyl diphosphate => Geranyl diphosphate. Dimethylallyl diphosphate + Isopentenyl diphosphate <=> Diphosphate + Geranyl diphosphate (R01658, EC 2.5.1.1). Catalysed by farnesyl diphosphate synthase: ispA (RCAP_rcc03461); geranylgeranyl diphosphate synthase, type II: crtE (RCAP_rcc00684).
2) Geranyl diphosphate + Isopentenyl diphosphate => trans,trans-Farnesyl diphosphate. Geranyl diphosphate + Isopentenyl diphosphate <=> Diphosphate + trans,trans-Farnesyl diphosphate (R02003, EC 2.5.1.10). Catalysed by farnesyl diphosphate synthase: ispA; geranylgeranyl diphosphate synthase, type II: crtE.
3) trans,trans-Farnesyl diphosphate + Isopentenyl diphosphate => Geranylgeranyl diphosphate. trans,trans-Farnesyl diphosphate + Isopentenyl diphosphate <=> Diphosphate + Geranylgeranyl diphosphate (R02061, EC 2.5.1.29). Catalysed by geranylgeranyl diphosphate synthase, type II: crtE.

## Further reactions
  Acetyl-CoA <=> Acetoacetyl-CoA. 2 Acetyl-CoA <=> CoA + Acetoacetyl-CoA (R00238, EC 2.3.1.9). Catalysed by acetyl-CoA C-acetyltransferase: fadA (RCAP_rcc00518), atoB1 (RCAP_rcc02992), atoB2 (RCAP_rcc03178), atoB3 (RCAP_rcc03449).
  trans-Anhydromevalonate 5-phosphate => Isopentenyl phosphate. trans-Anhydromevalonate 5-phosphate <=> Isopentenyl phosphate + CO2 (R12895, EC 4.1.1.126). Catalysed by flavin prenyltransferase: ubiX (RCAP_rcc01734).
  1-Hydroxy-2-methyl-2-butenyl 4-diphosphate => Dimethylallyl diphosphate. Dimethylallyl diphosphate + 2 Oxidized ferredoxin + H2O <=> 1-Hydroxy-2-methyl-2-butenyl 4-diphosphate + 2 Reduced ferredoxin + 2 H+ (R08210, EC 1.17.7.4). Catalysed by 4-hydroxy-3-methylbut-2-en-1-yl diphosphate reductase: ispH.
  trans,trans-Farnesyl diphosphate => di-trans,poly-cis-Undecaprenyl diphosphate. trans,trans-Farnesyl diphosphate + 8 Isopentenyl diphosphate <=> di-trans,poly-cis-Undecaprenyl diphosphate + 8 Diphosphate (R06447, EC 2.5.1.31). Catalysed by undecaprenyl diphosphate synthase: uppS (RCAP_rcc01627).
  trans,trans-Farnesyl diphosphate => all-trans-Octaprenyl diphosphate. trans,trans-Farnesyl diphosphate + 5 Isopentenyl diphosphate <=> all-trans-Octaprenyl diphosphate + 5 Diphosphate (R09248, EC 2.5.1.90). Catalysed by octaprenyl-diphosphate synthase: ispB (RCAP_rcc03184).
  Geranylgeranyl diphosphate => Phytyl diphosphate. Geranylgeranyl diphosphate + 3 H+ + 3 NADPH <=> Phytyl diphosphate + 3 NADP+ (R02063, EC 1.3.1.83). Catalysed by geranylgeranyl diphosphate/geranylgeranyl-bacteriochlorophyllide a reductase: bchP (RCAP_rcc00673).

## Modules complete in this genome
  C10-C20 isoprenoid biosynthesis, bacteria (M00364)
  C5 isoprenoid biosynthesis, non-mevalonate pathway (M00096)
